Organism: Streptomyces lincolnensis. Proteins placed by automatic annotation (unreviewed entries).

Sub-pathway: malonyl-CoA from acetyl-CoA
Step 1 of 1: acetyl-CoA carboxytransferase (EC 2.1.3.15). Genes: SLINC_2797 (A0A1B1M8R4)
  N(6)-carboxybiotinyl-L-lysyl-[protein] + acetyl-CoA = N(6)-biotinyl-L-lysyl-[protein] + malonyl-CoA [RHEA:54728]

Pathway: malonyl-CoA biosynthesis (lipid metabolism) in Streptomyces lincolnensis.
